Organism: Gilliamella bombicola. Proteins placed by automatic annotation (unreviewed entries).

Member: cysteine desulfurase (EC 2.8.1.7). Genes: iscS (GA0061081_10440, A0A1C4B7Y7)
  (sulfur carrier)-H + L-cysteine = (sulfur carrier)-SH + L-alanine [RHEA:43892]

Pathway: iron-sulfur cluster biosynthesis (cofactor biosynthesis) in Gilliamella bombicola.
